# LOC106306096 targets (part 1 of 6)

Organism: Brassica oleracea
Source: PlantRegMap

Genes with the motif in their promoter (11890):
atp6 cox3 LOC106292166 LOC106292167 LOC106292177 LOC106292178 LOC106292180 LOC106292181 LOC106292189 LOC106292193 LOC106292211 LOC106292215 LOC106292234 LOC106292235 LOC106292236 LOC106292245 LOC106292247 LOC106292252 LOC106292266 LOC106292272 LOC106292278 LOC106292285 LOC106292288 LOC106292289 LOC106292294
LOC106292297 LOC106292302 LOC106292307 LOC106292314 LOC106292317 LOC106292325 LOC106292331 LOC106292336 LOC106292337 LOC106292343 LOC106292345 LOC106292360 LOC106292362 LOC106292363 LOC106292365 LOC106292371 LOC106292384 LOC106292385 LOC106292387 LOC106292396 LOC106292400 LOC106292406 LOC106292408 LOC106292409 LOC106292414
LOC106292419 LOC106292422 LOC106292425 LOC106292437 LOC106292444 LOC106292446 LOC106292447 LOC106292448 LOC106292456 LOC106292458 LOC106292459 LOC106292460 LOC106292463 LOC106292466 LOC106292473 LOC106292478 LOC106292479 LOC106292482 LOC106292490 LOC106292499 LOC106292500 LOC106292506 LOC106292510 LOC106292512 LOC106292520
LOC106292527 LOC106292531 LOC106292536 LOC106292540 LOC106292544 LOC106292551 LOC106292552 LOC106292566 LOC106292572 LOC106292575 LOC106292576 LOC106292577 LOC106292580 LOC106292583 LOC106292584 LOC106292586 LOC106292588 LOC106292597 LOC106292605 LOC106292606 LOC106292616 LOC106292617 LOC106292619 LOC106292628 LOC106292632
LOC106292634 LOC106292637 LOC106292647 LOC106292654 LOC106292657 LOC106292660 LOC106292671 LOC106292673 LOC106292675 LOC106292682 LOC106292688 LOC106292692 LOC106292693 LOC106292698 LOC106292701 LOC106292702 LOC106292703 LOC106292709 LOC106292714 LOC106292722 LOC106292724 LOC106292726 LOC106292728 LOC106292730 LOC106292738
LOC106292745 LOC106292748 LOC106292753 LOC106292756 LOC106292757 LOC106292760 LOC106292761 LOC106292775 LOC106292776 LOC106292777 LOC106292791 LOC106292792 LOC106292795 LOC106292796 LOC106292799 LOC106292801 LOC106292815 LOC106292817 LOC106292818 LOC106292819 LOC106292823 LOC106292829 LOC106292833 LOC106292836 LOC106292839
LOC106292840 LOC106292843 LOC106292860 LOC106292861 LOC106292870 LOC106292872 LOC106292882 LOC106292884 LOC106292894 LOC106292897 LOC106292899 LOC106292904 LOC106292905 LOC106292909 LOC106292912 LOC106292930 LOC106292934 LOC106292939 LOC106292942 LOC106292948 LOC106292949 LOC106292960 LOC106292962 LOC106292970 LOC106292972
LOC106292974 LOC106292976 LOC106292980 LOC106292981 LOC106292983 LOC106292990 LOC106292997 LOC106293005 LOC106293007 LOC106293009 LOC106293020 LOC106293021 LOC106293027 LOC106293044 LOC106293045 LOC106293048 LOC106293052 LOC106293054 LOC106293059 LOC106293060 LOC106293067 LOC106293069 LOC106293070 LOC106293071 LOC106293072
LOC106293078 LOC106293084 LOC106293087 LOC106293088 LOC106293092 LOC106293098 LOC106293113 LOC106293115 LOC106293118 LOC106293119 LOC106293121 LOC106293122 LOC106293127 LOC106293132 LOC106293134 LOC106293138 LOC106293145 LOC106293148 LOC106293152 LOC106293157 LOC106293159 LOC106293163 LOC106293172 LOC106293173 LOC106293180
LOC106293183 LOC106293185 LOC106293192 LOC106293195 LOC106293201 LOC106293204 LOC106293205 LOC106293206 LOC106293208 LOC106293209 LOC106293212 LOC106293213 LOC106293214 LOC106293215 LOC106293222 LOC106293227 LOC106293231 LOC106293239 LOC106293244 LOC106293245 LOC106293252 LOC106293259 LOC106293262 LOC106293263 LOC106293270
LOC106293272 LOC106293274 LOC106293275 LOC106293286 LOC106293290 LOC106293294 LOC106293295 LOC106293297 LOC106293302 LOC106293306 LOC106293308 LOC106293312 LOC106293321 LOC106293325 LOC106293331 LOC106293340 LOC106293343 LOC106293344 LOC106293354 LOC106293356 LOC106293357 LOC106293359 LOC106293368 LOC106293369 LOC106293370
LOC106293373 LOC106293377 LOC106293379 LOC106293380 LOC106293383 LOC106293387 LOC106293388 LOC106293389 LOC106293394 LOC106293397 LOC106293403 LOC106293405 LOC106293409 LOC106293411 LOC106293417 LOC106293418 LOC106293421 LOC106293422 LOC106293423 LOC106293426 LOC106293427 LOC106293432 LOC106293435 LOC106293443 LOC106293445
LOC106293446 LOC106293450 LOC106293451 LOC106293454 LOC106293460 LOC106293468 LOC106293487 LOC106293491 LOC106293498 LOC106293502 LOC106293503 LOC106293506 LOC106293520 LOC106293521 LOC106293523 LOC106293525 LOC106293526 LOC106293528 LOC106293533 LOC106293536 LOC106293537 LOC106293539 LOC106293546 LOC106293549 LOC106293555
LOC106293562 LOC106293564 LOC106293565 LOC106293566 LOC106293567 LOC106293571 LOC106293573 LOC106293575 LOC106293577 LOC106293580 LOC106293581 LOC106293584 LOC106293594 LOC106293602 LOC106293608 LOC106293618 LOC106293626 LOC106293633 LOC106293638 LOC106293639 LOC106293641 LOC106293645 LOC106293653 LOC106293655 LOC106293664
LOC106293668 LOC106293671 LOC106293673 LOC106293675 LOC106293695 LOC106293696 LOC106293697 LOC106293698 LOC106293703 LOC106293710 LOC106293715 LOC106293717 LOC106293718 LOC106293726 LOC106293730 LOC106293734 LOC106293743 LOC106293745 LOC106293750 LOC106293754 LOC106293755 LOC106293774 LOC106293777 LOC106293780 LOC106293783
LOC106293789 LOC106293793 LOC106293798 LOC106293800 LOC106293801 LOC106293806 LOC106293810 LOC106293816 LOC106293820 LOC106293821 LOC106293837 LOC106293845 LOC106293846 LOC106293852 LOC106293854 LOC106293856 LOC106293859 LOC106293860 LOC106293867 LOC106293871 LOC106293872 LOC106293873 LOC106293885 LOC106293888 LOC106293891
LOC106293901 LOC106293904 LOC106293916 LOC106293918 LOC106293921 LOC106293922 LOC106293923 LOC106293924 LOC106293925 LOC106293927 LOC106293948 LOC106293959 LOC106293974 LOC106293977 LOC106293980 LOC106293984 LOC106293990 LOC106293994 LOC106294009 LOC106294013 LOC106294014 LOC106294015 LOC106294016 LOC106294021 LOC106294025
LOC106294030 LOC106294032 LOC106294034 LOC106294039 LOC106294043 LOC106294049 LOC106294054 LOC106294057 LOC106294062 LOC106294063 LOC106294064 LOC106294065 LOC106294071 LOC106294072 LOC106294078 LOC106294085 LOC106294086 LOC106294094 LOC106294099 LOC106294100 LOC106294120 LOC106294123 LOC106294127 LOC106294130 LOC106294138
LOC106294158 LOC106294160 LOC106294163 LOC106294167 LOC106294179 LOC106294182 LOC106294191 LOC106294198 LOC106294205 LOC106294211 LOC106294216 LOC106294219 LOC106294223 LOC106294237 LOC106294238 LOC106294259 LOC106294263 LOC106294271 LOC106294276 LOC106294281 LOC106294292 LOC106294297 LOC106294298 LOC106294300 LOC106294322
LOC106294325 LOC106294327 LOC106294328 LOC106294338 LOC106294344 LOC106294345 LOC106294347 LOC106294351 LOC106294352 LOC106294367 LOC106294382 LOC106294395 LOC106294404 LOC106294406 LOC106294409 LOC106294410 LOC106294419 LOC106294421 LOC106294430 LOC106294432 LOC106294447 LOC106294448 LOC106294451 LOC106294453 LOC106294455
LOC106294461 LOC106294463 LOC106294464 LOC106294468 LOC106294472 LOC106294480 LOC106294487 LOC106294488 LOC106294496 LOC106294497 LOC106294500 LOC106294501 LOC106294502 LOC106294503 LOC106294508 LOC106294510 LOC106294513 LOC106294518 LOC106294523 LOC106294524 LOC106294525 LOC106294527 LOC106294529 LOC106294531 LOC106294541
LOC106294568 LOC106294571 LOC106294572 LOC106294573 LOC106294574 LOC106294575 LOC106294581 LOC106294582 LOC106294583 LOC106294586 LOC106294591 LOC106294598 LOC106294603 LOC106294608 LOC106294614 LOC106294616 LOC106294618 LOC106294619 LOC106294620 LOC106294626 LOC106294629 LOC106294632 LOC106294633 LOC106294634 LOC106294636
LOC106294640 LOC106294641 LOC106294644 LOC106294646 LOC106294650 LOC106294652 LOC106294658 LOC106294662 LOC106294665 LOC106294667 LOC106294669 LOC106294676 LOC106294677 LOC106294678 LOC106294679 LOC106294681 LOC106294686 LOC106294695 LOC106294696 LOC106294697 LOC106294700 LOC106294701 LOC106294704 LOC106294710 LOC106294711
LOC106294712 LOC106294728 LOC106294729 LOC106294730 LOC106294732 LOC106294733 LOC106294736 LOC106294737 LOC106294738 LOC106294742 LOC106294746 LOC106294747 LOC106294751 LOC106294755 LOC106294757 LOC106294758 LOC106294762 LOC106294763 LOC106294768 LOC106294769 LOC106294772 LOC106294781 LOC106294790 LOC106294793 LOC106294794
LOC106294797 LOC106294798 LOC106294815 LOC106294832 LOC106294833 LOC106294834 LOC106294836 LOC106294838 LOC106294841 LOC106294845 LOC106294849 LOC106294851 LOC106294855 LOC106294861 LOC106294862 LOC106294863 LOC106294866 LOC106294867 LOC106294871 LOC106294872 LOC106294876 LOC106294878 LOC106294879 LOC106294885 LOC106294887
LOC106294890 LOC106294894 LOC106294897 LOC106294898 LOC106294905 LOC106294917 LOC106294926 LOC106294935 LOC106294937 LOC106294942 LOC106294944 LOC106294950 LOC106294960 LOC106294961 LOC106294971 LOC106294974 LOC106294978 LOC106294980 LOC106294986 LOC106294991 LOC106294992 LOC106294993 LOC106294994 LOC106294998 LOC106294999
LOC106295004 LOC106295007 LOC106295009 LOC106295011 LOC106295014 LOC106295028 LOC106295029 LOC106295033 LOC106295034 LOC106295040 LOC106295043 LOC106295044 LOC106295045 LOC106295046 LOC106295047 LOC106295051 LOC106295061 LOC106295065 LOC106295066 LOC106295070 LOC106295071 LOC106295075 LOC106295081 LOC106295091 LOC106295092
LOC106295093 LOC106295102 LOC106295105 LOC106295106 LOC106295113 LOC106295115 LOC106295119 LOC106295120 LOC106295127 LOC106295130 LOC106295132 LOC106295139 LOC106295141 LOC106295148 LOC106295149 LOC106295152 LOC106295160 LOC106295169 LOC106295170 LOC106295173 LOC106295174 LOC106295175 LOC106295176 LOC106295177 LOC106295184
LOC106295185 LOC106295186 LOC106295187 LOC106295192 LOC106295193 LOC106295201 LOC106295208 LOC106295209 LOC106295212 LOC106295217 LOC106295222 LOC106295229 LOC106295232 LOC106295235 LOC106295238 LOC106295239 LOC106295248 LOC106295256 LOC106295257 LOC106295262 LOC106295263 LOC106295264 LOC106295265 LOC106295269 LOC106295272
LOC106295273 LOC106295279 LOC106295284 LOC106295294 LOC106295297 LOC106295298 LOC106295300 LOC106295307 LOC106295308 LOC106295309 LOC106295312 LOC106295317 LOC106295319 LOC106295322 LOC106295325 LOC106295326 LOC106295328 LOC106295329 LOC106295335 LOC106295337 LOC106295339 LOC106295341 LOC106295348 LOC106295352 LOC106295357
LOC106295358 LOC106295365 LOC106295367 LOC106295369 LOC106295370 LOC106295371 LOC106295377 LOC106295383 LOC106295388 LOC106295389 LOC106295391 LOC106295404 LOC106295405 LOC106295406 LOC106295407 LOC106295409 LOC106295412 LOC106295413 LOC106295416 LOC106295417 LOC106295426 LOC106295428 LOC106295432 LOC106295435 LOC106295439
LOC106295446 LOC106295447 LOC106295456 LOC106295457 LOC106295461 LOC106295473 LOC106295475 LOC106295487 LOC106295492 LOC106295493 LOC106295494 LOC106295497 LOC106295501 LOC106295504 LOC106295506 LOC106295512 LOC106295513 LOC106295516 LOC106295517 LOC106295520 LOC106295521 LOC106295528 LOC106295531 LOC106295542 LOC106295547
LOC106295554 LOC106295558 LOC106295563 LOC106295566 LOC106295568 LOC106295575 LOC106295582 LOC106295583 LOC106295587 LOC106295592 LOC106295598 LOC106295601 LOC106295604 LOC106295605 LOC106295608 LOC106295610 LOC106295612 LOC106295613 LOC106295617 LOC106295618 LOC106295620 LOC106295621 LOC106295624 LOC106295625 LOC106295631
LOC106295632 LOC106295634 LOC106295636 LOC106295641 LOC106295643 LOC106295648 LOC106295652 LOC106295657 LOC106295658 LOC106295661 LOC106295664 LOC106295665 LOC106295667 LOC106295669 LOC106295670 LOC106295677 LOC106295690 LOC106295692 LOC106295693 LOC106295694 LOC106295695 LOC106295698 LOC106295700 LOC106295701 LOC106295710
LOC106295712 LOC106295715 LOC106295717 LOC106295725 LOC106295728 LOC106295730 LOC106295744 LOC106295745 LOC106295752 LOC106295754 LOC106295758 LOC106295759 LOC106295760 LOC106295768 LOC106295771 LOC106295774 LOC106295779 LOC106295790 LOC106295797 LOC106295819 LOC106295830 LOC106295836 LOC106295839 LOC106295842 LOC106295844
LOC106295845 LOC106295856 LOC106295858 LOC106295860 LOC106295864 LOC106295865 LOC106295866 LOC106295868 LOC106295870 LOC106295873 LOC106295876 LOC106295878 LOC106295882 LOC106295895 LOC106295902 LOC106295905 LOC106295906 LOC106295913 LOC106295915 LOC106295919 LOC106295924 LOC106295925 LOC106295926 LOC106295927 LOC106295928
LOC106295929 LOC106295933 LOC106295935 LOC106295937 LOC106295938 LOC106295945 LOC106295946 LOC106295960 LOC106295962 LOC106295965 LOC106295968 LOC106295969 LOC106295974 LOC106295978 LOC106295983 LOC106295984 LOC106295990 LOC106295991 LOC106295996 LOC106295997 LOC106296000 LOC106296001 LOC106296004 LOC106296010 LOC106296011
LOC106296012 LOC106296015 LOC106296016 LOC106296026 LOC106296027 LOC106296029 LOC106296030 LOC106296031 LOC106296032 LOC106296033 LOC106296039 LOC106296041 LOC106296042 LOC106296043 LOC106296046 LOC106296047 LOC106296048 LOC106296049 LOC106296051 LOC106296064 LOC106296065 LOC106296073 LOC106296079 LOC106296086 LOC106296088
LOC106296089 LOC106296093 LOC106296094 LOC106296095 LOC106296097 LOC106296099 LOC106296100 LOC106296101 LOC106296102 LOC106296103 LOC106296107 LOC106296120 LOC106296126 LOC106296130 LOC106296131 LOC106296137 LOC106296139 LOC106296140 LOC106296144 LOC106296147 LOC106296148 LOC106296153 LOC106296163 LOC106296167 LOC106296170
LOC106296174 LOC106296180 LOC106296185 LOC106296187 LOC106296188 LOC106296194 LOC106296198 LOC106296200 LOC106296204 LOC106296214 LOC106296215 LOC106296223 LOC106296226 LOC106296233 LOC106296236 LOC106296240 LOC106296244 LOC106296252 LOC106296254 LOC106296256 LOC106296264 LOC106296270 LOC106296275 LOC106296276 LOC106296282
LOC106296285 LOC106296287 LOC106296289 LOC106296295 LOC106296296 LOC106296300 LOC106296302 LOC106296306 LOC106296308 LOC106296315 LOC106296316 LOC106296317 LOC106296323 LOC106296324 LOC106296335 LOC106296337 LOC106296343 LOC106296359 LOC106296362 LOC106296363 LOC106296365 LOC106296367 LOC106296377 LOC106296383 LOC106296384
LOC106296395 LOC106296398 LOC106296399 LOC106296402 LOC106296405 LOC106296406 LOC106296409 LOC106296411 LOC106296417 LOC106296419 LOC106296431 LOC106296435 LOC106296437 LOC106296438 LOC106296445 LOC106296448 LOC106296451 LOC106296456 LOC106296460 LOC106296466 LOC106296468 LOC106296482 LOC106296485 LOC106296487 LOC106296489
LOC106296491 LOC106296493 LOC106296494 LOC106296496 LOC106296507 LOC106296512 LOC106296514 LOC106296515 LOC106296518 LOC106296520 LOC106296526 LOC106296529 LOC106296538 LOC106296539 LOC106296544 LOC106296547 LOC106296549 LOC106296551 LOC106296556 LOC106296560 LOC106296565 LOC106296569 LOC106296570 LOC106296571 LOC106296572
LOC106296573 LOC106296574 LOC106296578 LOC106296579 LOC106296583 LOC106296592 LOC106296593 LOC106296607 LOC106296609 LOC106296621 LOC106296627 LOC106296628 LOC106296629 LOC106296631 LOC106296633 LOC106296634 LOC106296635 LOC106296637 LOC106296641 LOC106296643 LOC106296644 LOC106296645 LOC106296654 LOC106296657 LOC106296658
LOC106296659 LOC106296672 LOC106296674 LOC106296677 LOC106296685 LOC106296686 LOC106296687 LOC106296698 LOC106296703 LOC106296707 LOC106296708 LOC106296709 LOC106296712 LOC106296718 LOC106296722 LOC106296726 LOC106296728 LOC106296734 LOC106296736 LOC106296740 LOC106296741 LOC106296750 LOC106296753 LOC106296760 LOC106296765
LOC106296768 LOC106296774 LOC106296778 LOC106296787 LOC106296793 LOC106296796 LOC106296800 LOC106296802 LOC106296811 LOC106296823 LOC106296824 LOC106296825 LOC106296828 LOC106296832 LOC106296838 LOC106296843 LOC106296849 LOC106296851 LOC106296852 LOC106296853 LOC106296854 LOC106296857 LOC106296860 LOC106296864 LOC106296868
LOC106296869 LOC106296871 LOC106296875 LOC106296877 LOC106296879 LOC106296882 LOC106296885 LOC106296888 LOC106296889 LOC106296894 LOC106296897 LOC106296905 LOC106296906 LOC106296914 LOC106296918 LOC106296920 LOC106296929 LOC106296930 LOC106296935 LOC106296937 LOC106296941 LOC106296942 LOC106296948 LOC106296949 LOC106296954
LOC106296955 LOC106296960 LOC106296966 LOC106296971 LOC106296974 LOC106296977 LOC106296978 LOC106296982 LOC106296984 LOC106296986 LOC106296989 LOC106296995 LOC106297004 LOC106297005 LOC106297006 LOC106297007 LOC106297008 LOC106297014 LOC106297016 LOC106297024 LOC106297039 LOC106297040 LOC106297047 LOC106297050 LOC106297054
LOC106297059 LOC106297061 LOC106297063 LOC106297066 LOC106297071 LOC106297075 LOC106297076 LOC106297077 LOC106297078 LOC106297079 LOC106297084 LOC106297085 LOC106297088 LOC106297090 LOC106297095 LOC106297099 LOC106297102 LOC106297106 LOC106297109 LOC106297111 LOC106297117 LOC106297118 LOC106297124 LOC106297141 LOC106297143
LOC106297144 LOC106297152 LOC106297154 LOC106297155 LOC106297169 LOC106297170 LOC106297172 LOC106297175 LOC106297180 LOC106297186 LOC106297195 LOC106297197 LOC106297222 LOC106297240 LOC106297244 LOC106297247 LOC106297260 LOC106297269 LOC106297281 LOC106297293 LOC106297298 LOC106297314 LOC106297317 LOC106297321 LOC106297322
LOC106297323 LOC106297325 LOC106297326 LOC106297331 LOC106297353 LOC106297356 LOC106297359 LOC106297363 LOC106297367 LOC106297394 LOC106297411 LOC106297420 LOC106297425 LOC106297426 LOC106297432 LOC106297447 LOC106297448 LOC106297456 LOC106297458 LOC106297473 LOC106297479 LOC106297486 LOC106297522 LOC106297523 LOC106297537
LOC106297538 LOC106297542 LOC106297544 LOC106297547 LOC106297558 LOC106297563 LOC106297564 LOC106297570 LOC106297577 LOC106297578 LOC106297584 LOC106297586 LOC106297589 LOC106297590 LOC106297591 LOC106297594 LOC106297600 LOC106297602 LOC106297607 LOC106297611 LOC106297614 LOC106297615 LOC106297622 LOC106297625 LOC106297627
LOC106297635 LOC106297640 LOC106297648 LOC106297650 LOC106297658 LOC106297661 LOC106297663 LOC106297664 LOC106297665 LOC106297667 LOC106297670 LOC106297676 LOC106297682 LOC106297698 LOC106297704 LOC106297705 LOC106297711 LOC106297735 LOC106297736 LOC106297744 LOC106297753 LOC106297756 LOC106297772 LOC106297774 LOC106297783
LOC106297787 LOC106297790 LOC106297794 LOC106297801 LOC106297814 LOC106297818 LOC106297824 LOC106297828 LOC106297830 LOC106297842 LOC106297854 LOC106297855 LOC106297859 LOC106297862 LOC106297871 LOC106297874 LOC106297889 LOC106297892 LOC106297894 LOC106297895 LOC106297898 LOC106297921 LOC106297930 LOC106297941 LOC106297944
LOC106297953 LOC106297955 LOC106297958 LOC106297959 LOC106297960 LOC106297972 LOC106297977 LOC106297984 LOC106297995 LOC106297997 LOC106298007 LOC106298012 LOC106298013 LOC106298023 LOC106298025 LOC106298042 LOC106298051 LOC106298055 LOC106298059 LOC106298066 LOC106298071 LOC106298074 LOC106298077 LOC106298078 LOC106298080
LOC106298081 LOC106298083 LOC106298087 LOC106298088 LOC106298092 LOC106298099 LOC106298103 LOC106298137 LOC106298138 LOC106298145 LOC106298148 LOC106298155 LOC106298156 LOC106298158 LOC106298159 LOC106298183 LOC106298186 LOC106298187 LOC106298189 LOC106298193 LOC106298201 LOC106298204 LOC106298206 LOC106298207 LOC106298209
LOC106298219 LOC106298222 LOC106298223 LOC106298227 LOC106298229 LOC106298230 LOC106298232 LOC106298233 LOC106298235 LOC106298238 LOC106298239 LOC106298241 LOC106298244 LOC106298247 LOC106298253 LOC106298254 LOC106298259 LOC106298264 LOC106298265 LOC106298268 LOC106298269 LOC106298270 LOC106298271 LOC106298281 LOC106298283
LOC106298285 LOC106298286 LOC106298287 LOC106298289 LOC106298290 LOC106298292 LOC106298294 LOC106298296 LOC106298297 LOC106298301 LOC106298304 LOC106298306 LOC106298307 LOC106298308 LOC106298310 LOC106298313 LOC106298315 LOC106298318 LOC106298327 LOC106298330 LOC106298342 LOC106298343 LOC106298345 LOC106298346 LOC106298348
LOC106298349 LOC106298360 LOC106298365 LOC106298366 LOC106298368 LOC106298370 LOC106298375 LOC106298378 LOC106298380 LOC106298381 LOC106298383 LOC106298388 LOC106298391 LOC106298401 LOC106298404 LOC106298417 LOC106298426 LOC106298430 LOC106298431 LOC106298433 LOC106298435 LOC106298438 LOC106298439 LOC106298445 LOC106298447
LOC106298448 LOC106298449 LOC106298450 LOC106298451 LOC106298454 LOC106298458 LOC106298465 LOC106298474 LOC106298479 LOC106298483 LOC106298484 LOC106298505 LOC106298508 LOC106298513 LOC106298515 LOC106298520 LOC106298522 LOC106298539 LOC106298540 LOC106298545 LOC106298547 LOC106298550 LOC106298551 LOC106298552 LOC106298561
LOC106298565 LOC106298566 LOC106298567 LOC106298569 LOC106298574 LOC106298575 LOC106298577 LOC106298581 LOC106298582 LOC106298587 LOC106298593 LOC106298596 LOC106298607 LOC106298608 LOC106298612 LOC106298616 LOC106298619 LOC106298622 LOC106298625 LOC106298642 LOC106298651 LOC106298666 LOC106298678 LOC106298683 LOC106298687
LOC106298688 LOC106298689 LOC106298690 LOC106298691 LOC106298700 LOC106298708 LOC106298709 LOC106298722 LOC106298725 LOC106298727 LOC106298730 LOC106298734 LOC106298737 LOC106298740 LOC106298741 LOC106298744 LOC106298745 LOC106298748 LOC106298754 LOC106298764 LOC106298769 LOC106298784 LOC106298790 LOC106298793 LOC106298794
LOC106298798 LOC106298799 LOC106298807 LOC106298810 LOC106298825 LOC106298839 LOC106298844 LOC106298850 LOC106298853 LOC106298854 LOC106298861 LOC106298868 LOC106298869 LOC106298872 LOC106298879 LOC106298889 LOC106298891 LOC106298899 LOC106298912 LOC106298921 LOC106298923 LOC106298926 LOC106298928 LOC106298930 LOC106298937
LOC106298939 LOC106298945 LOC106298951 LOC106298955 LOC106298962 LOC106298963 LOC106298968 LOC106298977 LOC106298982 LOC106298985 LOC106298994 LOC106298996 LOC106298999 LOC106299001 LOC106299003 LOC106299006 LOC106299008 LOC106299013 LOC106299020 LOC106299022 LOC106299023 LOC106299027 LOC106299032 LOC106299036 LOC106299038
LOC106299039 LOC106299049 LOC106299054 LOC106299056 LOC106299059 LOC106299060 LOC106299068 LOC106299070 LOC106299083 LOC106299084 LOC106299085 LOC106299086 LOC106299095 LOC106299098 LOC106299118 LOC106299121 LOC106299125 LOC106299126 LOC106299131 LOC106299132 LOC106299136 LOC106299143 LOC106299144 LOC106299152 LOC106299154
LOC106299159 LOC106299163 LOC106299169 LOC106299175 LOC106299190 LOC106299191 LOC106299193 LOC106299196 LOC106299203 LOC106299207 LOC106299214 LOC106299217 LOC106299222 LOC106299224 LOC106299228 LOC106299230 LOC106299232 LOC106299234 LOC106299241 LOC106299246 LOC106299251 LOC106299252 LOC106299279 LOC106299280 LOC106299282
LOC106299284 LOC106299285 LOC106299287 LOC106299293 LOC106299296 LOC106299297 LOC106299300 LOC106299312 LOC106299313 LOC106299314 LOC106299317 LOC106299330 LOC106299334 LOC106299345 LOC106299346 LOC106299350 LOC106299357 LOC106299368 LOC106299372 LOC106299377 LOC106299384 LOC106299402 LOC106299403 LOC106299407 LOC106299408
LOC106299412 LOC106299416 LOC106299420 LOC106299421 LOC106299425 LOC106299426 LOC106299431 LOC106299442 LOC106299459 LOC106299467 LOC106299468 LOC106299472 LOC106299474 LOC106299476 LOC106299489 LOC106299496 LOC106299498 LOC106299501 LOC106299505 LOC106299507 LOC106299510 LOC106299512 LOC106299514 LOC106299515 LOC106299523
LOC106299525 LOC106299534 LOC106299535 LOC106299536 LOC106299537 LOC106299544 LOC106299545 LOC106299546 LOC106299553 LOC106299567 LOC106299575 LOC106299577 LOC106299583 LOC106299589 LOC106299590 LOC106299593 LOC106299594 LOC106299598 LOC106299599 LOC106299601 LOC106299607 LOC106299609 LOC106299611 LOC106299612 LOC106299626
LOC106299628 LOC106299639 LOC106299641 LOC106299645 LOC106299650 LOC106299659 LOC106299662 LOC106299666 LOC106299674 LOC106299677 LOC106299690 LOC106299697 LOC106299722 LOC106299728 LOC106299740 LOC106299741 LOC106299742 LOC106299755 LOC106299762 LOC106299763 LOC106299764 LOC106299765 LOC106299769 LOC106299773 LOC106299780
LOC106299782 LOC106299788 LOC106299793 LOC106299812 LOC106299818 LOC106299821 LOC106299840 LOC106299854 LOC106299855 LOC106299864 LOC106299865 LOC106299866 LOC106299879 LOC106299882 LOC106299884 LOC106299890 LOC106299891 LOC106299894 LOC106299896 LOC106299905 LOC106299907 LOC106299908 LOC106299909 LOC106299911 LOC106299917
LOC106299923 LOC106299933 LOC106299952 LOC106299956 LOC106299969 LOC106299970 LOC106299971 LOC106299972 LOC106299973 LOC106299977 LOC106299978 LOC106299980 LOC106299985 LOC106299990 LOC106299992 LOC106299993 LOC106300003 LOC106300005 LOC106300009 LOC106300013 LOC106300014 LOC106300015 LOC106300021 LOC106300022 LOC106300034
LOC106300038 LOC106300042 LOC106300044 LOC106300045 LOC106300047 LOC106300058 LOC106300061 LOC106300067 LOC106300074 LOC106300078 LOC106300083 LOC106300087 LOC106300099 LOC106300108 LOC106300109 LOC106300111 LOC106300116 LOC106300122 LOC106300125 LOC106300130 LOC106300132 LOC106300139 LOC106300145 LOC106300146 LOC106300152
LOC106300156 LOC106300157 LOC106300163 LOC106300164 LOC106300165 LOC106300166 LOC106300172 LOC106300180 LOC106300184 LOC106300189 LOC106300190 LOC106300192 LOC106300201 LOC106300206 LOC106300211 LOC106300214 LOC106300219 LOC106300225 LOC106300226 LOC106300228 LOC106300233 LOC106300244 LOC106300245 LOC106300247 LOC106300248
LOC106300249 LOC106300253 LOC106300255 LOC106300257 LOC106300258 LOC106300268 LOC106300271 LOC106300275 LOC106300276 LOC106300280 LOC106300281 LOC106300286 LOC106300296 LOC106300297 LOC106300299 LOC106300300 LOC106300301 LOC106300312 LOC106300317 LOC106300318 LOC106300320 LOC106300328 LOC106300329 LOC106300330 LOC106300334
LOC106300335 LOC106300336 LOC106300338 LOC106300339 LOC106300341 LOC106300349 LOC106300354 LOC106300357 LOC106300359 LOC106300360 LOC106300370 LOC106300371 LOC106300375 LOC106300378 LOC106300384 LOC106300386 LOC106300387 LOC106300389 LOC106300392 LOC106300397 LOC106300406 LOC106300417 LOC106300422 LOC106300427 LOC106300428
LOC106300429 LOC106300434 LOC106300436 LOC106300438 LOC106300439 LOC106300447 LOC106300448 LOC106300450 LOC106300454 LOC106300455 LOC106300465 LOC106300467 LOC106300469 LOC106300471 LOC106300472 LOC106300474 LOC106300479 LOC106300480 LOC106300483 LOC106300488 LOC106300489 LOC106300491 LOC106300492 LOC106300494 LOC106300496
LOC106300508 LOC106300517 LOC106300524 LOC106300528 LOC106300535 LOC106300538 LOC106300544 LOC106300548 LOC106300552 LOC106300556 LOC106300557 LOC106300558 LOC106300565 LOC106300574 LOC106300576 LOC106300579 LOC106300580 LOC106300586 LOC106300587 LOC106300588 LOC106300592 LOC106300594 LOC106300601 LOC106300602 LOC106300603
LOC106300608 LOC106300612 LOC106300622 LOC106300625 LOC106300627 LOC106300628 LOC106300633 LOC106300640 LOC106300641 LOC106300647 LOC106300649 LOC106300650 LOC106300651 LOC106300653 LOC106300658 LOC106300659 LOC106300665 LOC106300668 LOC106300675 LOC106300676 LOC106300690 LOC106300691 LOC106300693 LOC106300696 LOC106300699
LOC106300700 LOC106300701 LOC106300702 LOC106300707 LOC106300712 LOC106300716 LOC106300721 LOC106300723 LOC106300724 LOC106300725 LOC106300726 LOC106300730 LOC106300734 LOC106300737 LOC106300745 LOC106300746 LOC106300749 LOC106300751 LOC106300753 LOC106300754 LOC106300756 LOC106300760 LOC106300763 LOC106300764 LOC106300769
